A KEGG organism pathway
Organism: Candidatus Nitrospira allomarina (Prokaryotes > Bacteria > Nitrospirota > Nitrospira)
Genes are placed on KEGG's reference pathway by orthology. The organism may not use every step.

Reactions
  Glutathione => Glutathione disulfide. Hydrogen peroxide + 2 Glutathione <=> Glutathione disulfide + 2 H2O (R00274, EC 1.11.1.9). Catalysed by glutathione peroxidase: PP769_15985, PP769_19405.
  Glutathione => Cys-Gly + L-Glutamate. Glutathione + H2O <=> Cys-Gly + L-Glutamate (R00494, EC 3.4.19.13). Catalysed by gamma-glutamyltranspeptidase / glutathione hydrolase: ggt (PP769_10240).
  Cys-Gly => Glycine + L-Cysteine. Cys-Gly + H2O <=> L-Cysteine + Glycine (R00899, EC 3.4.11.1, 3.4.11.2). Catalysed by leucyl aminopeptidase: PP769_03480; aminopeptidase N: pepN (PP769_15225).
  Glutathione + L-Amino acid => (5-L-Glutamyl)-L-amino acid + Cys-Gly. Glutathione + L-Amino acid <=> Cys-Gly + (5-L-Glutamyl)-L-amino acid (R01262, EC 2.3.2.2). Catalysed by gamma-glutamyltranspeptidase / glutathione hydrolase: ggt.
  R-S-Glutathione => R-S-Cysteinylglycine + L-Glutamate. R-S-Glutathione + H2O <=> R-S-Cysteinylglycine + L-Glutamate (R03916, EC 2.3.2.2). Catalysed by gamma-glutamyltranspeptidase / glutathione hydrolase: ggt.
  R-S-Cysteinylglycine => S-Substituted L-cysteine + Glycine. R-S-Cysteinylglycine + H2O <=> S-Substituted L-cysteine + Glycine (R04951, EC 3.4.11.1, 3.4.11.2). Catalysed by leucyl aminopeptidase: PP769_03480; aminopeptidase N: pepN.
  NADP+ => NADPH. Isocitrate + NADP+ <=> 2-Oxoglutarate + CO2 + NADPH + H+ (R00267, EC 1.1.1.42). Catalysed by isocitrate dehydrogenase: PP769_02550.
  NADP+ => NADPH. 6-Phospho-D-gluconate + NADP+ <=> D-Ribulose 5-phosphate + CO2 + NADPH + H+ (R01528, EC 1.1.1.44). Catalysed by 6-phosphogluconate dehydrogenase: gnd (PP769_08395), gnd (PP769_13245).
  NADP+ => NADPH. beta-D-Glucose 6-phosphate + NADP+ <=> D-Glucono-1,5-lactone 6-phosphate + NADPH + H+ (R02736, EC 1.1.1.363, 1.1.1.49). Catalysed by glucose-6-phosphate 1-dehydrogenase: zwf (PP769_08390), PP769_11770, zwf (PP769_14340), zwf (PP769_16710).

This pathway is Glutathione metabolism - Candidatus Nitrospira allomarina.
KEGG pathway nall00480
Class: Metabolism > Metabolism of other amino acids
